Cell cycle organisation > cell cycle control > cyclin-dependent regulation > cyclin activities > cyclin (CYCA)
Anthoceros agrestis, MapMan bin assignment (PLAZA 5.0)

Identifier: 13.1.1.1.1
Parent bin: Cell cycle organisation > cell cycle control > cyclin-dependent regulation > cyclin activities

Genes assigned to this bin (1):
- AagrBONN_evm.TU.Sc2ySwM_368.220
